A KEGG organism pathway
Organism: Aristophania vespae (Prokaryotes > Bacteria > Alphaproteobacteria > Aristophania)
The steps and any description are KEGG's general ones. This genome's genes are matched to them by orthology.

Reaction sequence 1
Step 1: Phosphatidylethanolamine => Phosphatidyl-N-methylethanolamine. S-Adenosyl-L-methionine + Phosphatidylethanolamine <=> S-Adenosyl-L-homocysteine + Phosphatidyl-N-methylethanolamine (R02056, EC 2.1.1.17). Catalysed by phosphatidylethanolamine/phosphatidyl-N-methylethanolamine N-methyltransferase: GT348_02965.
Step 2: Phosphatidyl-N-methylethanolamine => Phosphatidyl-N-dimethylethanolamine. S-Adenosyl-L-methionine + Phosphatidyl-N-methylethanolamine <=> S-Adenosyl-L-homocysteine + Phosphatidyl-N-dimethylethanolamine (R03424, EC 2.1.1.71). Catalysed by phosphatidylethanolamine/phosphatidyl-N-methylethanolamine N-methyltransferase: GT348_02965.
Step 3: Phosphatidyl-N-dimethylethanolamine => Phosphatidylcholine. S-Adenosyl-L-methionine + Phosphatidyl-N-dimethylethanolamine <=> S-Adenosyl-L-homocysteine + Phosphatidylcholine (R01320, EC 2.1.1.71). Catalysed by phosphatidylethanolamine/phosphatidyl-N-methylethanolamine N-methyltransferase: GT348_02965.

Reaction sequence 2
Step 1: Phosphatidate => CDP-diacylglycerol. CTP + Phosphatidate <=> Diphosphate + CDP-diacylglycerol (R01799, EC 2.7.7.41). Catalysed by phosphatidate cytidylyltransferase: GT348_02765.
Step 2: CDP-diacylglycerol => Phosphatidylserine. CDP-diacylglycerol + L-Serine <=> CMP + Phosphatidylserine (R01800, EC 2.7.8.8). Catalysed by CDP-diacylglycerol---serine O-phosphatidyltransferase: GT348_05835.
Step 3: Phosphatidylserine => Phosphatidylethanolamine. Phosphatidylserine <=> Phosphatidylethanolamine + CO2 (R02055, EC 4.1.1.65). Catalysed by phosphatidylserine decarboxylase: GT348_05830.

Further reactions
- sn-Glycerol 3-phosphate <=> Glycerone phosphate. sn-Glycerol 3-phosphate + NAD+ <=> Glycerone phosphate + NADH + H+ (R00842, EC 1.1.1.94). Catalysed by glycerol-3-phosphate dehydrogenase (NAD(P)+): GT348_03055.
- 1-Acyl-sn-glycerol 3-phosphate => Phosphatidate. Phosphatidate + CoA <=> 1-Acyl-sn-glycerol 3-phosphate + Acyl-CoA (R02241, EC 2.3.1.51). Catalysed by 1-acyl-sn-glycerol-3-phosphate acyltransferase: GT348_05790.
- sn-Glycerol 3-phosphate <=> Glycerone phosphate. sn-Glycerol 3-phosphate + NADP+ <=> Glycerone phosphate + NADPH + H+ (R00844, EC 1.1.1.94). Catalysed by glycerol-3-phosphate dehydrogenase (NAD(P)+): GT348_03055.
- sn-Glycerol 3-phosphate => CDP-glycerol. CTP + sn-Glycerol 3-phosphate <=> Diphosphate + CDP-glycerol (R00856, EC 2.7.7.39). Catalysed by glycerol-3-phosphate cytidylyltransferase: tagD (GT348_06780).
- sn-Glycerol 3-phosphate => 1-Acyl-sn-glycerol 3-phosphate. Acyl phosphate + sn-Glycerol 3-phosphate <=> 1-Acyl-sn-glycerol 3-phosphate + Orthophosphate (R12241, EC 2.3.1.275). Catalysed by acyl phosphate:glycerol-3-phosphate acyltransferase: plsY (GT348_01605).
- CDP-diacylglycerol + Phosphatidylglycerol => Cardiolipin. Phosphatidylglycerol + CDP-diacylglycerol <=> Cardiolipin + CMP (R02030, EC 2.7.8.41). Catalysed by cardiolipin synthase (CMP-forming): pgsA (GT348_03515).

The pathway described above: Glycerophospholipid metabolism - Aristophania vespae
KEGG pathway bomb00564
Class: Metabolism > Lipid metabolism

Modules complete in this genome
- Phosphatidylcholine (PC) biosynthesis, PE => PC (M00091)
- Phosphatidylethanolamine (PE) biosynthesis, PA => PS => PE (M00093)
